Organism: Ananas comosus
Source: MapMan bin assignment (PLAZA 5.0)

Genes assigned to this bin (2):
- LOC109706917 (uncharacterized LOC109706917)
- LOC109722798 (uncharacterized LOC109722798)

MapMan bin: Chromatin organisation > DNA methylation > RNA-independent DNA methylation > ASI1-AIPP1-EDM2 chromatin silencing regulator complex > component AIPP1/EDM3
Identifier: 12.5.2.5.2
Parent bin: Chromatin organisation > DNA methylation > RNA-independent DNA methylation > ASI1-AIPP1-EDM2 chromatin silencing regulator complex
